Aminobenzoate degradation in unclassified Clostridiales Family XIII. Incertae Sedis (metagenomic species pangenome msp_0472)
Subsystem of Gut microbiome atlas model msp_0472, a genome-scale metabolic model of unclassified Clostridiales Family XIII. Incertae Sedis (metagenomic species pangenome msp_0472). It holds 4 reactions.
The model file names no subsystems; reactions are grouped by the subsystem or pathway that their identifiers have in BiGG, VMH, KEGG or MetaCyc, so a group may be only a fragment of its pathway.

1. Benzoyl phosphate phosphohydrolase (rxn01034), EC 3.6.1.7
   H2O + Benzoyl phosphate -> Phosphate + 2 H+ + Benzoate  (cytosol)

2. Nitrile aminohydrolase (rxn03870), EC 3.5.5.1
   2 H2O + Cyanobenzene <-> NH3 + Benzoate  (cytosol)

3. 4-Nitrophenyl phosphate phosphohydrolase (rxn02166), EC 3.1.3.1, 3.1.3.2, 3.1.3.41
   H2O + 4-Nitrophenyl phosphate -> Phosphate + H+ + PNP  (cytosol)

4. 3-hydroxy-5-oxohexanoyl-CoA:acetate CoA-transferase (rxn07623), EC 2.8.3.8
   Acetyl-CoA + 3-Hydroxy-5-oxohexanoate <-> Acetate + 3-Hydroxy-5-oxohexanoyl-CoA  (cytosol)